One subsystem of EMBL GEMs Streptomyces kebangsaanensis SUK12, a genome-scale metabolic model of Streptomyces kebangsaanensis SUK12: 89 reactions and 66 genes.
The model file names no subsystems; reactions are grouped by the subsystem or pathway that their identifiers have in BiGG, VMH, KEGG or MetaCyc, so a group may be only a fragment of its pathway.

1. Adenosine deaminase, EC 3.5.4.4
   Adenosine + H+ + H2O -> Inosine + Ammonium  (cytosol)
   Genes: WP_073945646.1 or WP_073946670.1 or WP_073947820.1 or WP_073950315.1 or WP_073951522.1

2. Purine-nucleoside phosphorylase (Inosine), EC 2.4.2.15
   Inosine + Phosphate <-> Hypoxanthine + Alpha-D-Ribose 1-phosphate  (cytosol)
   Genes: WP_073945660.1

3. Hypoxanthine dehydrogenase, EC 1.17.1.4
   H2O + Hypoxanthine + NAD+ -> H+ + NADH + Xanthine  (cytosol)
   Genes: WP_073951310.1 or WP_073952777.1

4. Purine-nucleoside phosphorylase (Xanthosine), EC 2.4.2.1
   Phosphate + Xanthosine <-> Alpha-D-Ribose 1-phosphate + Xanthine  (cytosol)
   Genes: WP_073945660.1

5. Purine-nucleoside phosphorylase (Adenosine), EC 2.4.2.1
   Adenosine + Phosphate <-> Adenine + Alpha-D-Ribose 1-phosphate  (cytosol)
   Genes: WP_073945660.1

6. Adenine phosphoribosyltransferase, EC 2.4.2.8
   Adenine + 5-Phospho-alpha-D-ribose 1-diphosphate -> AMP + Diphosphate  (cytosol)
   Genes: WP_073945841.1

7. Purine-nucleoside phosphorylase (Deoxyadenosine), EC 2.4.2.1
   Deoxyadenosine + Phosphate <-> 2-Deoxy-D-ribose 1-phosphate + Adenine  (cytosol)
   Genes: WP_073945660.1

8. Purine-nucleoside phosphorylase (Deoxyguanosine), EC 2.4.2.4
   Deoxyguanosine + Phosphate <-> 2-Deoxy-D-ribose 1-phosphate + Guanine  (cytosol)
   Genes: WP_073945660.1

9. Purine-nucleoside phosphorylase (Deoxyinosine), EC 2.4.2.4
   Deoxyinosine + Phosphate <-> 2-Deoxy-D-ribose 1-phosphate + Hypoxanthine  (cytosol)
   Genes: WP_073945660.1

10. Thymidine phosphorylase, EC 2.4.2.4
   Phosphate + Thymidine <-> 2-Deoxy-D-ribose 1-phosphate + Thymine  (cytosol)
   Genes: WP_073945639.1

11. Hypoxanthine phosphoribosyltransferase (Hypoxanthine), EC 2.4.2.8
   Hypoxanthine + 5-Phospho-alpha-D-ribose 1-diphosphate -> IMP + Diphosphate  (cytosol)
   Genes: WP_073947013.1

12. Guanine deaminase, EC 3.5.4.3
   Guanine + H+ + H2O -> Ammonium + Xanthine  (cytosol)
   Genes: WP_073948880.1

13. Xanthine dehydrogenase, EC 1.17.1.4
   H2O + NAD+ + Xanthine -> H+ + NADH + Urate  (cytosol)
   Genes: WP_073951310.1 or WP_073952777.1 or WP_079188938.1

14. Guanine phosphoribosyltransferase, EC 2.4.2.8
   Guanine + 5-Phospho-alpha-D-ribose 1-diphosphate -> GMP + Diphosphate  (cytosol)
   Genes: WP_073947013.1

15. Guanylate kinase (GMP:ATP), EC 2.7.4.8
   ATP + GMP <-> ADP + GDP  (cytosol)
   Genes: WP_073945738.1

16. Purine-nucleoside phosphorylase (Guanosine), EC 2.4.2.15
   Guanosine + Phosphate <-> Guanine + Alpha-D-Ribose 1-phosphate  (cytosol)
   Genes: WP_073945660.1

17. Adenylate kinase, EC 2.7.4.3
   AMP + ATP <-> 2 ADP  (cytosol)
   Genes: WP_073951477.1

18. Adentylate kinase (GTP), EC 2.7.4.4
   AMP + GTP <-> ADP + GDP  (cytosol)
   Genes: WP_073951477.1

19. Adenylate cyclase, EC 4.6.1.1
   ATP -> CAMP + Diphosphate  (cytosol)
   Genes: WP_073948559.1

20. 3',5'-cyclic-nucleotide phosphodiesterase, EC 3.1.4.53
   CAMP + H2O -> AMP + H+  (cytosol)
   Genes: WP_073951324.1

21. Adenosine kinase, EC 2.7.1.74
   Adenosine + ATP -> ADP + AMP + H+  (cytosol)
   Genes: WP_073946608.1 or WP_073951477.1

22. ATP amine hydrolysis (spontaneous), EC 3.5.4.18
   ATP + H+ + H2O -> ITP + Ammonium  (cytosol)
   Genes: none (spontaneous)

23. Adentylate kinase (ITP)
   AMP + ITP <-> ADP + IDP  (cytosol)
   Genes: WP_073951477.1

24. Nucleoside-triphosphatase (ITP), EC 3.6.1.5
   H2O + ITP -> H+ + IDP + Phosphate  (cytosol)
   Genes: WP_073946579.1 or WP_073951320.1

25. Nucleoside triphosphate pyrophosphorylase (itp), EC 3.6.1.8
   H2O + ITP -> H+ + IMP + Diphosphate  (cytosol)
   Genes: WP_073946175.1 or WP_073949545.1

26. Cytosine deaminase, EC 3.5.4.1
   Cytosine + H+ + H2O -> Ammonium + Uracil  (cytosol)
   Genes: WP_073951527.1 or WP_073951609.1 or WP_079189169.1

27. Uracil phosphoribosyltransferase, EC 2.4.2.9
   5-Phospho-alpha-D-ribose 1-diphosphate + Uracil -> Diphosphate + UMP  (cytosol)
   Genes: WP_073945731.1 or WP_073950105.1

28. 5'-nucleotidase (UMP), EC 3.1.3.5
   H2O + UMP -> Phosphate + Uridine  (cytosol)
   Genes: WP_073950181.1 or WP_073952197.1

29. Uridine kinase  ATPUridine, EC 2.7.1.48
   ATP + Uridine -> ADP + H+ + UMP  (cytosol)
   Genes: WP_073945868.1

30. UMP kinase, EC 2.7.4.4
   ATP + UMP <-> ADP + UDP  (cytosol)
   Genes: WP_073948955.1 or WP_073950282.1

31. Uridine kinase (GTP:Uridine), EC 2.7.1.48
   GTP + Uridine -> GDP + H+ + UMP  (cytosol)
   Genes: WP_073945868.1

32. Cytidine deaminase, EC 3.5.4.5
   Cytidine + H+ + H2O -> Ammonium + Uridine  (cytosol)
   Genes: WP_073945638.1

33. ATP:cytidine 5'-phosphotransferase, EC 2.7.1.48
   ATP + Cytidine -> ADP + CMP + H+  (cytosol)
   Genes: WP_073945868.1

34. Cytidine kinase (GTP), EC 2.7.1.48
   Cytidine + GTP -> CMP + GDP + H+  (cytosol)
   Genes: WP_073945868.1

35. Cytidylate kinase (CMP), EC 2.7.4.25
   ATP + CMP <-> ADP + CDP  (cytosol)
   Genes: WP_073948955.1

36. Nucleoside-diphosphate kinase (ATP:CDP), EC 2.7.4.6
   ATP + CDP <-> ADP + CTP  (cytosol)
   Genes: WP_073946715.1 or WP_073948089.1

37. Nucleoside-triphosphatase (CTP), EC 3.6.1.5
   CTP + H2O -> CDP + H+ + Phosphate  (cytosol)
   Genes: WP_073946579.1 or WP_073951320.1

38. Ribonucleoside-diphosphate reductase (CDP), EC 1.17.4.1
   CDP + Reduced thioredoxin -> DCDP + H2O + Oxidized thioredoxin  (cytosol)
   Genes: WP_073946388.1 or WP_073946873.1 or WP_073948741.1 or (WP_073946565.1 and WP_073946566.1)

39. Cytidylate kinase (dCMP), EC 2.7.4.25
   ATP + DCMP <-> ADP + DCDP  (cytosol)
   Genes: WP_073948955.1

40. Nucleoside-diphosphate kinase (ATP:dCDP), EC 2.7.4.6
   ATP + DCDP <-> ADP + DCTP  (cytosol)
   Genes: WP_073946715.1 or WP_073948089.1

41. DCTP deaminase, EC 3.5.4.13
   DCTP + H+ + H2O -> DUTP + Ammonium  (cytosol)
   Genes: WP_073951139.1

42. DUTP diphosphatase, EC 3.6.1.23
   DUTP + H2O -> DUMP + H+ + Diphosphate  (cytosol)
   Genes: WP_061915968.1 or WP_073950434.1

43. 5'-nucleotidase (dUMP), EC 3.1.3.89
   DUMP + H2O -> Deoxyuridine + Phosphate  (cytosol)
   Genes: WP_073950181.1 or WP_073952197.1

44. Deoxyuridine kinase (ATP:Deoxyuridine), EC 2.7.1.21
   ATP + Deoxyuridine -> ADP + DUMP + H+  (cytosol)
   Genes: WP_073950381.1

45. Nucleoside-diphosphate kinase (ATP:dUDP), EC 2.7.4.6
   ATP + DUDP <-> ADP + DUTP  (cytosol)
   Genes: WP_073946715.1 or WP_073948089.1

46. Nucleoside triphosphate pyrophosphorylase (dctp), EC 3.6.1.65
   DCTP + H2O -> DCMP + H+ + Diphosphate  (cytosol)
   Genes: WP_061915968.1 or WP_073946276.1 or WP_073947116.1 or WP_073947552.1 or WP_073949545.1

47. Nucleoside triphosphate pyrophosphorylase (ctp), EC 3.6.1.8
   CTP + H2O -> CMP + H+ + Diphosphate  (cytosol)
   Genes: WP_073946276.1 or WP_073947116.1 or WP_073947552.1 or WP_073949545.1

48. Deoxyadenosine deaminase, EC 3.5.4.4
   Deoxyadenosine + H+ + H2O -> Deoxyinosine + Ammonium  (cytosol)
   Genes: WP_073946670.1 or WP_073947820.1 or WP_073950315.1 or WP_073951522.1

49. Diguanylate cyclase
   2 GTP -> 2 Diphosphate + Cyclic diguanosine monophosphate  (cytosol)
   Genes: WP_073945812.1 or WP_073947731.1 or WP_073948289.1 or WP_073949600.1 or WP_073950849.1 or WP_073950959.1 or WP_073952099.1 or WP_073952100.1 or WP_073952540.1 or WP_079188943.1 or WP_079189258.1 or WP_079189344.1

50. GTP diphosphohydrolase, EC 3.6.1.5
   GTP + 2 H2O -> GMP + 2 H+ + 2 Phosphate  (cytosol)
   Genes: WP_073945843.1

51. GTP amine hydrolysis (spontaneous)
   GTP + H+ + H2O -> Ammonium + XTP  (cytosol)
   Genes: none (spontaneous)

52. Nucleoside triphosphate pyrophosphorylase (xtp), EC 3.6.1.66
   H2O + XTP -> H+ + Diphosphate + Xanthosine 5'-phosphate  (cytosol)
   Genes: WP_073946175.1

53. Guanylate cyclase, EC 4.6.1.2
   GTP -> 3',5'-Cyclic GMP + Diphosphate  (cytosol)
   Genes: WP_073948559.1

54. 3',5'-cyclic-nucleotide phosphodiesterase, EC 3.1.4.35
   3',5'-Cyclic GMP + H2O -> GMP + H+  (cytosol)
   Genes: WP_073951324.1

55. Linear diguanylate phosphodiesterase
   H2O + 5-Phosphoguanylyl(3->5)guanosine -> 2 GMP + H+  (cytosol)

56. Nucleoside-diphosphate kinase (ATP:GDP), EC 2.7.4.6
   ATP + GDP <-> ADP + GTP  (cytosol)
   Genes: WP_073946715.1 or WP_073948089.1

57. Nucleoside-diphosphate kinase (ATP:UDP), EC 2.7.4.6
   ATP + UDP <-> ADP + UTP  (cytosol)
   Genes: WP_073946715.1 or WP_073948089.1

58. Nucleoside triphosphate pyrophosphorylase (utp), EC 3.6.1.8
   H2O + UTP -> H+ + Diphosphate + UMP  (cytosol)
   Genes: WP_073949545.1

59. Ribonucleoside-triphosphate reductase (UTP) (flavodoxin)
   UTP + Flavodoxin (reduced) - obsolete -> DUTP + H2O + Flavodoxin (oxidized) - obsolete  (cytosol)

60. Nicotinate-nucleotide adenylyltransferase, EC 2.7.7.18
   ATP + H+ + Nicotinate D-ribonucleotide <-> Deamino-NAD+ + Diphosphate  (cytosol)
   Genes: WP_073946693.1

61. 5'-nucleotidase (XMP), EC 3.1.3.5
   H2O + Xanthosine 5'-phosphate -> Phosphate + Xanthosine  (periplasm)
   Genes: WP_073952109.1

62. 5'-nucleotidase (IMP), EC 3.1.3.5
   H2O + IMP -> Inosine + Phosphate  (periplasm)
   Genes: WP_073952109.1

63. 5'-nucleotidase (UMP), EC 3.1.3.5
   H2O + UMP -> Phosphate + Uridine  (periplasm)
   Genes: WP_073952109.1

64. 5'-nucleotidase (dCMP), EC 3.1.3.89
   DCMP + H2O -> Deoxycytidine + Phosphate  (periplasm)
   Genes: WP_073952109.1

65. 5'-nucleotidase (CMP), EC 3.1.3.91
   CMP + H2O -> Cytidine + Phosphate  (periplasm)
   Genes: WP_073952109.1

66. 5'-nucleotidase (dTMP), EC 3.1.3.89
   DTMP + H2O -> Phosphate + Thymidine  (periplasm)
   Genes: WP_073952109.1

67. 5'-nucleotidase (dAMP), EC 3.1.3.89
   DAMP + H2O -> Deoxyadenosine + Phosphate  (periplasm)
   Genes: WP_073952109.1

68. 5'-nucleotidase (AMP), EC 3.1.3.5
   AMP + H2O -> Adenosine + Phosphate  (periplasm)
   Genes: WP_073952109.1

69. 5'-nucleotidase (dGMP), EC 3.1.3.89
   DGMP + H2O -> Deoxyguanosine + Phosphate  (periplasm)
   Genes: WP_073952109.1

70. 5'-nucleotidase (GMP), EC 3.1.3.5
   GMP + H2O -> Guanosine + Phosphate  (periplasm)
   Genes: WP_073952109.1

71. Nucleoside-triphosphatase (GTP), EC 3.6.5.6
   GTP + H2O -> GDP + H+ + Phosphate  (cytosol)
   Genes: WP_073946579.1 or WP_073951320.1

72. Nucleoside triphosphate pyrophosphorylase (gtp), EC 3.6.1.8
   GTP + H2O -> GMP + H+ + Diphosphate  (cytosol)
   Genes: WP_061915968.1 or WP_073949545.1

73. Nucleoside triphosphate pyrophosphorylase (atp), EC 3.6.1.8
   ATP + H2O -> AMP + H+ + Diphosphate  (cytosol)
   Genes: WP_073949545.1

74. Nucleoside triphosphate tripolyhydrolase
   GTP + H2O -> Guanosine + Inorganic triphosphate  (cytosol)
   Genes: WP_073951987.1

75. Ribonucleoside-diphosphate reductase (ADP), EC 1.17.4.1
   ADP + Reduced thioredoxin -> DADP + H2O + Oxidized thioredoxin  (cytosol)
   Genes: WP_073946388.1 or WP_073946873.1 or WP_073948741.1 or (WP_073946565.1 and WP_073946566.1)

76. Deoxyadenylate kinase, EC 2.7.4.3
   ATP + DAMP <-> ADP + DADP  (cytosol)
   Genes: WP_073950778.1 or WP_073951477.1

77. Nucleoside-diphosphate kinase (ATP:dADP), EC 2.7.4.6
   ATP + DADP <-> ADP + DATP  (cytosol)
   Genes: WP_073946715.1 or WP_073948089.1

78. Nucleoside triphosphate pyrophosphorylase (datp), EC 3.6.1.19
   DATP + H2O -> DAMP + H+ + Diphosphate  (cytosol)
   Genes: WP_073949545.1 or WP_073952874.1

79. Ribonucleoside-diphosphate reductase (GDP), EC 1.17.4.1
   GDP + Reduced thioredoxin -> DGDP + H2O + Oxidized thioredoxin  (cytosol)
   Genes: WP_073946388.1 or WP_073946873.1 or WP_073948741.1 or (WP_073946565.1 and WP_073946566.1)

80. Deoxyguanylate kinase (dGMP:ATP), EC 2.7.4.8
   ATP + DGMP <-> ADP + DGDP  (cytosol)
   Genes: WP_073945738.1

81. Nucleoside-diphosphate kinase (ATP:dGDP), EC 2.7.4.6
   ATP + DGDP <-> ADP + DGTP  (cytosol)
   Genes: WP_073946715.1 or WP_073948089.1

82. Nucleoside triphosphate pyrophosphorylase (dgtp), EC 3.6.1.19
   DGTP + H2O -> DGMP + H+ + Diphosphate  (cytosol)
   Genes: WP_061915968.1 or WP_073949545.1

83. Nucleoside triphosphate tripolyhydrolase, EC 3.1.5.1
   DGTP + H2O -> Deoxyguanosine + Inorganic triphosphate  (cytosol)
   Genes: WP_073951987.1

84. Ribonucleoside-diphosphate reductase (UDP), EC 1.17.4.1
   Reduced thioredoxin + UDP -> DUDP + H2O + Oxidized thioredoxin  (cytosol)
   Genes: WP_073946388.1 or WP_073946873.1 or WP_073948741.1 or (WP_073946565.1 and WP_073946566.1)

85. DTMP kinase, EC 2.7.4.9
   ATP + DTMP <-> ADP + DTDP  (cytosol)
   Genes: WP_073947059.1

86. Nucleoside-diphosphate kinase (ATP:dTDP), EC 2.7.4.6
   ATP + DTDP <-> ADP + DTTP  (cytosol)
   Genes: WP_073946715.1 or WP_073948089.1

87. Nucleoside triphosphate pyrophosphorylase (dttp), EC 3.6.1.19
   DTTP + H2O -> DTMP + H+ + Diphosphate  (cytosol)
   Genes: WP_061915968.1 or WP_073949545.1

88. 5'-nucleotidase (dTMP), EC 3.1.3.89
   DTMP + H2O -> Phosphate + Thymidine  (cytosol)
   Genes: WP_073950181.1 or WP_073952197.1

89. Thymidine kinase (ATP:thymidine), EC 2.7.1.21
   ATP + Thymidine -> ADP + DTMP + H+  (cytosol)
   Genes: WP_073950381.1

Subsystem: Nucleotide Salvage Pathway